Pathway: Phosphatidylinositol signaling system - Parasteatoda tepidariorum (common house spider)
KEGG pathway ptep04070
Organism: Parasteatoda tepidariorum (common house spider) (Eukaryotes > Animals > other Arthropods > Chelicerates)
Derived from the reference map by orthology, which does not show that the pathway is active here.
Class: Environmental Information Processing > Signal transduction

## Reactions
* 1D-myo-Inositol 3-phosphate => myo-Inositol. 1D-myo-Inositol 3-phosphate + H2O <=> myo-Inositol + Orthophosphate (R01187, EC 3.1.3.25). Catalysed by myo-inositol-1(or 4)-monophosphatase: 107442959.
* myo-Inositol + CDP-diacylglycerol => 1-Phosphatidyl-D-myo-inositol. CDP-diacylglycerol + myo-Inositol <=> CMP + 1-Phosphatidyl-D-myo-inositol (R01802, EC 2.7.8.11). Catalysed by CDP-diacylglycerol--inositol 3-phosphatidyltransferase: Pis (107446373).
* 1-Phosphatidyl-D-myo-inositol => 1,2-Diacyl-sn-glycerol + Inositol 1-phosphate. 1-Phosphatidyl-D-myo-inositol + H2O <=> Inositol 1-phosphate + 1,2-Diacyl-sn-glycerol (R03332, EC 3.1.4.11). Catalysed by phosphatidylinositol phospholipase C, gamma-1: sl (107452539); phosphatidylinositol phospholipase C, delta: 107439279; phosphatidylinositol phospholipase C, beta: 107448739, 107456648, 107456656, 122270012.
* Inositol 1-phosphate => myo-Inositol. Inositol 1-phosphate + H2O <=> myo-Inositol + Orthophosphate (R01185, EC 3.1.3.25). Catalysed by myo-inositol-1(or 4)-monophosphatase: 107442959.
* 1,2-Diacyl-sn-glycerol => Phosphatidate. ATP + 1,2-Diacyl-sn-glycerol <=> ADP + Phosphatidate (R02240, EC 2.7.1.107). Catalysed by diacylglycerol kinase (ATP): 107438610, Dgk (107444500), Dgkepsilon (107447256), 107452310.
* Phosphatidate => CDP-diacylglycerol. CTP + Phosphatidate <=> Diphosphate + CDP-diacylglycerol (R01799, EC 2.7.7.41). Catalysed by phosphatidate cytidylyltransferase: Cds (107443447).
* 1-Phosphatidyl-D-myo-inositol => 1-Phosphatidyl-1D-myo-inositol 4-phosphate. ATP + 1-Phosphatidyl-D-myo-inositol <=> ADP + 1-Phosphatidyl-1D-myo-inositol 4-phosphate (R03361, EC 2.7.1.67). Catalysed by phosphatidylinositol 4-kinase A: Pi4KIIIalpha (107439252); phosphatidylinositol 4-kinase type 2: Pi4KIIalpha (107438358); phosphatidylinositol 4-kinase B: fwd (107446926).
* 1-Phosphatidyl-D-myo-inositol 4,5-bisphosphate => D-myo-Inositol 1,4,5-trisphosphate + 1,2-Diacyl-sn-glycerol. 1-Phosphatidyl-D-myo-inositol 4,5-bisphosphate + H2O <=> D-myo-Inositol 1,4,5-trisphosphate + 1,2-Diacyl-sn-glycerol (R03435, EC 3.1.4.11). Catalysed by phosphatidylinositol phospholipase C, gamma-1: sl; phosphatidylinositol phospholipase C, delta: 107439279; phosphatidylinositol phospholipase C, beta: 107448739, 107456648, 107456656, 122270012.
* D-myo-Inositol 1,4,5-trisphosphate => 1D-myo-Inositol 1,4-bisphosphate. D-myo-Inositol 1,4,5-trisphosphate + H2O <=> 1D-myo-Inositol 1,4-bisphosphate + Orthophosphate (R03394, EC 3.1.3.56). Catalysed by inositol polyphosphate 5-phosphatase INPP5A: 5PtaseI (107447025).
* 1D-myo-Inositol 1,4-bisphosphate => myo-Inositol 4-phosphate. 1D-myo-Inositol 1,3,4-trisphosphate + H2O <=> D-myo-Inositol 3,4-bisphosphate + Orthophosphate (R03427, EC 3.1.3.57). Catalysed by inositol polyphosphate 1-phosphatase: Ipp (107439288).
* myo-Inositol 4-phosphate => myo-Inositol. myo-Inositol 4-phosphate + H2O <=> myo-Inositol + Orthophosphate (R01186, EC 3.1.3.25). Catalysed by myo-inositol-1(or 4)-monophosphatase: 107442959.
* D-myo-Inositol 1,4,5-trisphosphate => 1D-myo-Inositol 1,3,4,5-tetrakisphosphate. ATP + D-myo-Inositol 1,4,5-trisphosphate <=> ADP + 1D-myo-Inositol 1,3,4,5-tetrakisphosphate (R03433, EC 2.7.1.127). Catalysed by 1D-myo-inositol-triphosphate 3-kinase: IP3K1 (107436903).
* 1D-myo-Inositol 1,3,4,5-tetrakisphosphate => 1D-myo-Inositol 1,3,4-trisphosphate. 1D-myo-Inositol 1,3,4,5-tetrakisphosphate + H2O <=> 1D-myo-Inositol 1,3,4-trisphosphate + Orthophosphate (R03430, EC 3.1.3.56). Catalysed by inositol polyphosphate 5-phosphatase INPP5A: 5PtaseI.
* 1D-myo-Inositol 1,3,4-trisphosphate => D-myo-Inositol 3,4-bisphosphate. 1D-myo-Inositol 1,4-bisphosphate + H2O <=> myo-Inositol 4-phosphate + Orthophosphate (R03393, EC 3.1.3.57). Catalysed by inositol polyphosphate 1-phosphatase: Ipp.
* 1D-myo-Inositol 1,3,4-trisphosphate => 1D-myo-Inositol 1,3,4,6-tetrakisphosphate. ATP + 1D-myo-Inositol 1,3,4-trisphosphate <=> ADP + 1D-myo-Inositol 1,3,4,6-tetrakisphosphate (R03429, EC 2.7.1.159). Catalysed by inositol-1,3,4-trisphosphate 5/6-kinase / inositol-tetrakisphosphate 1-kinase: 107453142.
* 1D-myo-Inositol 1,3,4,6-tetrakisphosphate => 1D-myo-Inositol 1,3,4,5,6-pentakisphosphate. ATP + 1D-myo-Inositol 1,3,4,6-tetrakisphosphate <=> ADP + 1D-myo-Inositol 1,3,4,5,6-pentakisphosphate (R03478, EC 2.7.1.140). Catalysed by inositol-polyphosphate multikinase: Ipk2 (107444393).
* 1D-myo-Inositol 1,3,4,5,6-pentakisphosphate => Phytic acid. Phytic acid + ADP <=> 1D-myo-Inositol 1,3,4,5,6-pentakisphosphate + ATP (R05202, EC 2.7.1.158). Catalysed by inositol-pentakisphosphate 2-kinase: Ipk1 (107450832).
* Phytic acid => 1-Diphosinositol pentakisphosphate. ATP + Phytic acid <=> ADP + 1-Diphosinositol pentakisphosphate (R05799, EC 2.7.4.24). Catalysed by inositol-hexakisphosphate/diphosphoinositol-pentakisphosphate 1-kinase: l(1)G0196 (107445351).
* 1-Diphosinositol pentakisphosphate => 1D-myo-Inositol 1,5-bis(diphosphate) 2,3,4,6-tetrakisphosphate. ATP + 1-Diphosinositol pentakisphosphate <=> ADP + 1D-myo-Inositol 1,5-bis(diphosphate) 2,3,4,6-tetrakisphosphate (R10548, EC 2.7.4.21). Catalysed by inositol-hexakisphosphate 5-kinase: 107442598, 107446777.
* Phytic acid => 5-PP-InsP5. ATP + Phytic acid <=> ADP + 5-PP-InsP5 (R09087, EC 2.7.4.21). Catalysed by inositol-hexakisphosphate 5-kinase: 107442598, 107446777.
* 5-PP-InsP5 => 1D-myo-Inositol 1,5-bis(diphosphate) 2,3,4,6-tetrakisphosphate. ATP + 5-PP-InsP5 <=> ADP + 1D-myo-Inositol 1,5-bis(diphosphate) 2,3,4,6-tetrakisphosphate (R08964, EC 2.7.4.24). Catalysed by inositol-hexakisphosphate/diphosphoinositol-pentakisphosphate 1-kinase: l(1)G0196.
* 1D-myo-Inositol 1,3,4,5-tetrakisphosphate => 1D-myo-Inositol 1,3,4,5,6-pentakisphosphate. ATP + 1D-myo-Inositol 1,3,4,5-tetrakisphosphate <=> ADP + 1D-myo-Inositol 1,3,4,5,6-pentakisphosphate (R10953, EC 2.7.1.151). Catalysed by inositol-polyphosphate multikinase: Ipk2.
* D-myo-Inositol 1,4,5-trisphosphate => 1D-myo-Inositol 1,4,5,6-tetrakisphosphate. ATP + D-myo-Inositol 1,4,5-trisphosphate <=> ADP + 1D-myo-Inositol 1,4,5,6-tetrakisphosphate (R05800, EC 2.7.1.151). Catalysed by inositol-polyphosphate multikinase: Ipk2.
* 1D-myo-Inositol 1,4,5,6-tetrakisphosphate => 1D-myo-Inositol 1,3,4,5,6-pentakisphosphate. ATP + 1D-myo-Inositol 1,4,5,6-tetrakisphosphate <=> ADP + 1D-myo-Inositol 1,3,4,5,6-pentakisphosphate (R05801, EC 2.7.1.151). Catalysed by inositol-polyphosphate multikinase: Ipk2.
* 1-Phosphatidyl-D-myo-inositol 4,5-bisphosphate => 1-Phosphatidyl-1D-myo-inositol 4-phosphate. 1-Phosphatidyl-D-myo-inositol 4,5-bisphosphate + H2O <=> 1-Phosphatidyl-1D-myo-inositol 4-phosphate + Orthophosphate (R04404, EC 3.1.3.36). Catalysed by inositol polyphosphate 5-phosphatase INPP5B/F: Ocrl (107442177); inositol polyphosphate 5-phosphatase INPP5E: INPP5E (107443026).
* 1-Phosphatidyl-1D-myo-inositol 4-phosphate => 1-Phosphatidyl-1D-myo-inositol 3,4-bisphosphate. ATP + 1-Phosphatidyl-1D-myo-inositol 4-phosphate <=> ADP + 1-Phosphatidyl-1D-myo-inositol 3,4-bisphosphate (R05795, EC 2.7.1.154). Catalysed by phosphatidylinositol-4-phosphate 3-kinase: Pi3K68D (107437171); phosphoinositide-3-kinase regulatory subunit alpha/beta/delta: 107439742, 107441029.
* 1-Phosphatidyl-1D-myo-inositol 3-phosphate => 1-Phosphatidyl-D-myo-inositol. 1-Phosphatidyl-1D-myo-inositol 3-phosphate + H2O <=> 1-Phosphatidyl-D-myo-inositol + Orthophosphate (R03363, EC 3.1.3.67). Catalysed by phosphatidylinositol-3,4,5-trisphosphate 3-phosphatase and dual-specificity protein phosphatase PTEN: 107437787.
* 1-Phosphatidyl-D-myo-inositol => 1-Phosphatidyl-1D-myo-inositol 3-phosphate. ATP + 1-Phosphatidyl-D-myo-inositol <=> ADP + 1-Phosphatidyl-1D-myo-inositol 3-phosphate (R03362, EC 2.7.1.137, 2.7.1.154). Catalysed by phosphatidylinositol 3-kinase: Pi3K59F (107450591); phosphatidylinositol-4-phosphate 3-kinase: Pi3K68D; phosphoinositide-3-kinase regulatory subunit alpha/beta/delta: 107439742, 107441029.
* 1-Phosphatidyl-1D-myo-inositol 3-phosphate => 1-Phosphatidyl-1D-myo-inositol 3,5-bisphosphate. ATP + 1-Phosphatidyl-1D-myo-inositol 3-phosphate <=> ADP + 1-Phosphatidyl-1D-myo-inositol 3,5-bisphosphate (R05802, EC 2.7.1.150). Catalysed by 1-phosphatidylinositol-3-phosphate 5-kinase: fab1 (107450590).
* 1-Phosphatidyl-1D-myo-inositol 3,5-bisphosphate => 1-Phosphatidyl-1D-myo-inositol 5-phosphate. 1-Phosphatidyl-1D-myo-inositol 3,5-bisphosphate + H2O <=> 1-Phosphatidyl-1D-myo-inositol 5-phosphate + Orthophosphate (R10928, EC 3.1.3.95). Catalysed by myotubularin-related protein 1/2: mtm (107447329); myotubularin-related protein 3/4: 107456549; myotubularin-related protein 6/7/8: Mtmr6 (107456531); myotubularin-related protein 14: 107438727, 107443501, 107447676.
* 1-Phosphatidyl-1D-myo-inositol 5-phosphate => 1-Phosphatidyl-D-myo-inositol 4,5-bisphosphate. ATP + 1-Phosphatidyl-1D-myo-inositol 5-phosphate <=> ADP + 1-Phosphatidyl-D-myo-inositol 4,5-bisphosphate (R05803, EC 2.7.1.149). Catalysed by 1-phosphatidylinositol-5-phosphate 4-kinase: 107443626, 107447788.
* 1-Phosphatidyl-D-myo-inositol 4,5-bisphosphate => Phosphatidylinositol-3,4,5-trisphosphate. ATP + 1-Phosphatidyl-D-myo-inositol 4,5-bisphosphate <=> ADP + Phosphatidylinositol-3,4,5-trisphosphate (R04545, EC 2.7.1.153). Catalysed by phosphatidylinositol-4,5-bisphosphate 3-kinase catalytic subunit alpha/beta/delta: 107437416, Pi3K92E (107454170); phosphoinositide-3-kinase regulatory subunit alpha/beta/delta: 107439742, 107441029.
* Phosphatidylinositol-3,4,5-trisphosphate => 1-Phosphatidyl-D-myo-inositol 4,5-bisphosphate. Phosphatidylinositol-3,4,5-trisphosphate + H2O <=> 1-Phosphatidyl-D-myo-inositol 4,5-bisphosphate + Orthophosphate (R04513, EC 3.1.3.67). Catalysed by phosphatidylinositol-3,4,5-trisphosphate 3-phosphatase and dual-specificity protein phosphatase PTEN: 107437787.
* 1-Phosphatidyl-D-myo-inositol 4,5-bisphosphate => 1-Phosphatidyl-1D-myo-inositol 5-phosphate. 1-Phosphatidyl-D-myo-inositol 4,5-bisphosphate + H2O <=> 1-Phosphatidyl-1D-myo-inositol 5-phosphate + Orthophosphate (R08981, EC 3.1.3.78). Catalysed by phosphatidylinositol-4,5-bisphosphate 4-phosphatase: 107452055.
* Phosphatidylinositol-3,4,5-trisphosphate => 1-Phosphatidyl-1D-myo-inositol 3,4-bisphosphate. Phosphatidylinositol-3,4,5-trisphosphate + H2O <=> 1-Phosphatidyl-1D-myo-inositol 3,4-bisphosphate + Orthophosphate (R09827, EC 3.1.3.36). Catalysed by inositol polyphosphate 5-phosphatase INPP5B/F: Ocrl; inositol polyphosphate 5-phosphatase INPP5E: INPP5E.
* 1-Phosphatidyl-1D-myo-inositol 4-phosphate => 1,2-Diacyl-sn-glycerol + 1D-myo-Inositol 1,4-bisphosphate. 1-Phosphatidyl-1D-myo-inositol 4-phosphate + H2O <=> 1D-myo-Inositol 1,4-bisphosphate + 1,2-Diacyl-sn-glycerol (R10952, EC 3.1.4.11). Catalysed by phosphatidylinositol phospholipase C, gamma-1: sl; phosphatidylinositol phospholipase C, delta: 107439279; phosphatidylinositol phospholipase C, beta: 107448739, 107456648, 107456656, 122270012.
* 1-Phosphatidyl-1D-myo-inositol 4-phosphate => 1-Phosphatidyl-D-myo-inositol. 1-Phosphatidyl-1D-myo-inositol 4-phosphate + H2O <=> 1-Phosphatidyl-D-myo-inositol + Orthophosphate (R11680, EC 3.1.3.-). Catalysed by phosphatidylinositol 4-phosphatase: Sac1 (107440317); phosphatidylinositol 4-phosphatase: sp3 (107448175).
* 1-Phosphatidyl-D-myo-inositol => 1-Phosphatidyl-1D-myo-inositol 5-phosphate. ATP + 1-Phosphatidyl-D-myo-inositol <=> ADP + 1-Phosphatidyl-1D-myo-inositol 5-phosphate (R10951, EC 2.7.1.150). Catalysed by 1-phosphatidylinositol-3-phosphate 5-kinase: fab1.

## Other genes on the map
* Itpr (107439907): LOW QUALITY PROTEIN: inositol 1,4,5-trisphosphate receptor [K04958]
* Pkc53E (107445195): protein kinase C, brain isozyme [K02677; EC 2.7.11.13]
